# Fatty acid biosynthesis - Microbulbifer variabilis
KEGG pathway mvb00061
Organism: Microbulbifer variabilis (Prokaryotes > Bacteria > other Gammaproteobacteria > Microbulbifer)
Projected from a reference pathway through KEGG orthologs, so not all of it need apply to this organism.
Only part of this genome's gene assignments is listed here.
Class: Metabolism > Lipid metabolism

Fatty acid biosynthesis, elongation (module M00083, complete in this genome):
1. Acetyl-[acyl-carrier protein] + Malonyl-[acyl-carrier protein] => Acetoacetyl-[acp]. Acetyl-[acyl-carrier protein] + Malonyl-[acyl-carrier protein] <=> Acetoacetyl-[acp] + CO2 + Acyl-carrier protein (R04355, EC 2.3.1.179, 2.3.1.41). Catalysed by 3-oxoacyl-[acyl-carrier-protein] synthase I: MJO52_00445, fabB (MJO52_02730); 3-oxoacyl-[acyl-carrier-protein] synthase II: MJO52_00460, fabF (MJO52_11660).
2. Acetoacetyl-[acp] <=> (3R)-3-Hydroxybutanoyl-[acyl-carrier protein]. (3R)-3-Hydroxybutanoyl-[acyl-carrier protein] + NADP+ <=> Acetoacetyl-[acp] + NADPH + H+ (R04533, EC 1.1.1.100). Catalysed by 3-oxoacyl-[acyl-carrier protein] reductase: fabG (MJO52_00455), MJO52_05600, fabG (MJO52_11670).
3. (3R)-3-Hydroxybutanoyl-[acyl-carrier protein] <=> But-2-enoyl-[acyl-carrier protein]. (3R)-3-Hydroxybutanoyl-[acyl-carrier protein] <=> But-2-enoyl-[acyl-carrier protein] + H2O (R04428, EC 4.2.1.59). Catalysed by 3-hydroxyacyl-[acyl-carrier protein] dehydratase / trans-2-decenoyl-[acyl-carrier protein] isomerase: fabA (MJO52_02735); 3-hydroxyacyl-[acyl-carrier-protein] dehydratase: fabZ (MJO52_14880).
4. But-2-enoyl-[acyl-carrier protein] <=> Butyryl-[acp]. Butyryl-[acp] + NAD+ <=> But-2-enoyl-[acyl-carrier protein] + NADH + H+ (R04429, EC 1.3.1.9). Catalysed by enoyl-[acyl-carrier protein] reductase / trans-2-enoyl-CoA reductase (NAD+): MJO52_04010.
5. Butyryl-[acp] + Malonyl-[acyl-carrier protein] => 3-Oxohexanoyl-[acp]. Butyryl-[acp] + Malonyl-[acyl-carrier protein] <=> 3-Oxohexanoyl-[acp] + CO2 + Acyl-carrier protein (R04952, EC 2.3.1.179, 2.3.1.41). Catalysed by 3-oxoacyl-[acyl-carrier-protein] synthase I: MJO52_00445, fabB; 3-oxoacyl-[acyl-carrier-protein] synthase II: MJO52_00460, fabF.
6. 3-Oxohexanoyl-[acp] <=> (3R)-3-Hydroxyhexanoyl-[acyl-carrier protein]. (3R)-3-Hydroxyhexanoyl-[acyl-carrier protein] + NADP+ <=> 3-Oxohexanoyl-[acp] + NADPH + H+ (R04953, EC 1.1.1.100). Catalysed by 3-oxoacyl-[acyl-carrier protein] reductase: fabG, MJO52_05600.
7. (3R)-3-Hydroxyhexanoyl-[acyl-carrier protein] <=> trans-Hex-2-enoyl-[acp]. (3R)-3-Hydroxyhexanoyl-[acyl-carrier protein] <=> trans-Hex-2-enoyl-[acp] + H2O (R04954, EC 4.2.1.59). Catalysed by 3-hydroxyacyl-[acyl-carrier protein] dehydratase / trans-2-decenoyl-[acyl-carrier protein] isomerase: fabA; 3-hydroxyacyl-[acyl-carrier-protein] dehydratase: fabZ.
8. trans-Hex-2-enoyl-[acp] <=> Hexanoyl-[acp]. Hexanoyl-[acp] + NAD+ <=> trans-Hex-2-enoyl-[acp] + NADH + H+ (R04955, EC 1.3.1.9). Catalysed by enoyl-[acyl-carrier protein] reductase / trans-2-enoyl-CoA reductase (NAD+): MJO52_04010.
9. Hexanoyl-[acp] + Malonyl-[acyl-carrier protein] => 3-Oxooctanoyl-[acp]. Hexanoyl-[acp] + Malonyl-[acyl-carrier protein] <=> 3-Oxooctanoyl-[acp] + CO2 + Acyl-carrier protein (R04957, EC 2.3.1.179, 2.3.1.41). Catalysed by 3-oxoacyl-[acyl-carrier-protein] synthase I: MJO52_00445, fabB; 3-oxoacyl-[acyl-carrier-protein] synthase II: MJO52_00460, fabF.
10. 3-Oxooctanoyl-[acp] <=> (3R)-3-Hydroxyoctanoyl-[acyl-carrier protein]. (3R)-3-Hydroxyoctanoyl-[acyl-carrier protein] + NADP+ <=> 3-Oxooctanoyl-[acp] + NADPH + H+ (R04536, EC 1.1.1.100). Catalysed by 3-oxoacyl-[acyl-carrier protein] reductase: fabG, MJO52_05600.
11. (3R)-3-Hydroxyoctanoyl-[acyl-carrier protein] <=> trans-Oct-2-enoyl-[acp]. (3R)-3-Hydroxyoctanoyl-[acyl-carrier protein] <=> trans-Oct-2-enoyl-[acp] + H2O (R04537, EC 4.2.1.59). Catalysed by 3-hydroxyacyl-[acyl-carrier protein] dehydratase / trans-2-decenoyl-[acyl-carrier protein] isomerase: fabA; 3-hydroxyacyl-[acyl-carrier-protein] dehydratase: fabZ.
12. trans-Oct-2-enoyl-[acp] <=> Octanoyl-[acp]. Octanoyl-[acp] + NAD+ <=> trans-Oct-2-enoyl-[acp] + NADH + H+ (R04958, EC 1.3.1.9). Catalysed by enoyl-[acyl-carrier protein] reductase / trans-2-enoyl-CoA reductase (NAD+): MJO52_04010.
13. Octanoyl-[acp] + Malonyl-[acyl-carrier protein] => 3-Oxodecanoyl-[acp]. Octanoyl-[acp] + Malonyl-[acyl-carrier protein] <=> 3-Oxodecanoyl-[acp] + CO2 + Acyl-carrier protein (R04960, EC 2.3.1.179, 2.3.1.41). Catalysed by 3-oxoacyl-[acyl-carrier-protein] synthase I: MJO52_00445, fabB; 3-oxoacyl-[acyl-carrier-protein] synthase II: MJO52_00460, fabF.
14. 3-Oxodecanoyl-[acp] <=> (3R)-3-Hydroxydecanoyl-[acyl-carrier protein]. (3R)-3-Hydroxydecanoyl-[acyl-carrier protein] + NADP+ <=> 3-Oxodecanoyl-[acp] + NADPH (R04534, EC 1.1.1.100). Catalysed by 3-oxoacyl-[acyl-carrier protein] reductase: fabG, MJO52_05600.
15. (3R)-3-Hydroxydecanoyl-[acyl-carrier protein] <=> trans-Dec-2-enoyl-[acp]. (3R)-3-Hydroxydecanoyl-[acyl-carrier protein] <=> trans-Dec-2-enoyl-[acp] + H2O (R04535, EC 4.2.1.59). Catalysed by 3-hydroxyacyl-[acyl-carrier protein] dehydratase / trans-2-decenoyl-[acyl-carrier protein] isomerase: fabA; 3-hydroxyacyl-[acyl-carrier-protein] dehydratase: fabZ.
16. trans-Dec-2-enoyl-[acp] <=> Decanoyl-[acp]. Decanoyl-[acp] + NAD+ <=> trans-Dec-2-enoyl-[acp] + NADH + H+ (R04961, EC 1.3.1.9). Catalysed by enoyl-[acyl-carrier protein] reductase / trans-2-enoyl-CoA reductase (NAD+): MJO52_04010.
17. Decanoyl-[acp] + Malonyl-[acyl-carrier protein] => 3-Oxododecanoyl-[acp]. Decanoyl-[acp] + Malonyl-[acyl-carrier protein] <=> 3-Oxododecanoyl-[acp] + CO2 + Acyl-carrier protein (R04963, EC 2.3.1.179, 2.3.1.41). Catalysed by 3-oxoacyl-[acyl-carrier-protein] synthase I: MJO52_00445, fabB; 3-oxoacyl-[acyl-carrier-protein] synthase II: MJO52_00460, fabF.
18. 3-Oxododecanoyl-[acp] <=> (3R)-3-Hydroxydodecanoyl-[acyl-carrier protein]. (3R)-3-Hydroxydodecanoyl-[acyl-carrier protein] + NADP+ <=> 3-Oxododecanoyl-[acp] + NADPH + H+ (R04964, EC 1.1.1.100). Catalysed by 3-oxoacyl-[acyl-carrier protein] reductase: fabG, MJO52_05600.
19. (3R)-3-Hydroxydodecanoyl-[acyl-carrier protein] <=> trans-Dodec-2-enoyl-[acp]. (3R)-3-Hydroxydodecanoyl-[acyl-carrier protein] <=> trans-Dodec-2-enoyl-[acp] + H2O (R04965, EC 4.2.1.59). Catalysed by 3-hydroxyacyl-[acyl-carrier protein] dehydratase / trans-2-decenoyl-[acyl-carrier protein] isomerase: fabA; 3-hydroxyacyl-[acyl-carrier-protein] dehydratase: fabZ.
20. trans-Dodec-2-enoyl-[acp] <=> Dodecanoyl-[acyl-carrier protein]. Dodecanoyl-[acyl-carrier protein] + NAD+ <=> trans-Dodec-2-enoyl-[acp] + NADH + H+ (R04724, EC 1.3.1.9). Catalysed by enoyl-[acyl-carrier protein] reductase / trans-2-enoyl-CoA reductase (NAD+): MJO52_04010.
21. Dodecanoyl-[acyl-carrier protein] + Malonyl-[acyl-carrier protein] => 3-Oxotetradecanoyl-[acp]. Dodecanoyl-[acyl-carrier protein] + Malonyl-[acyl-carrier protein] <=> 3-Oxotetradecanoyl-[acp] + CO2 + Acyl-carrier protein (R04726, EC 2.3.1.179, 2.3.1.41). Catalysed by 3-oxoacyl-[acyl-carrier-protein] synthase I: MJO52_00445, fabB; 3-oxoacyl-[acyl-carrier-protein] synthase II: MJO52_00460, fabF.
22. 3-Oxotetradecanoyl-[acp] <=> (3R)-3-Hydroxytetradecanoyl-[acyl-carrier protein]. (3R)-3-Hydroxytetradecanoyl-[acyl-carrier protein] + NADP+ <=> 3-Oxotetradecanoyl-[acp] + NADPH + H+ (R04566, EC 1.1.1.100). Catalysed by 3-oxoacyl-[acyl-carrier protein] reductase: fabG, MJO52_05600.
23. (3R)-3-Hydroxytetradecanoyl-[acyl-carrier protein] <=> trans-Tetradec-2-enoyl-[acp]. (3R)-3-Hydroxytetradecanoyl-[acyl-carrier protein] <=> trans-Tetradec-2-enoyl-[acp] + H2O (R04568, EC 4.2.1.59). Catalysed by 3-hydroxyacyl-[acyl-carrier protein] dehydratase / trans-2-decenoyl-[acyl-carrier protein] isomerase: fabA; 3-hydroxyacyl-[acyl-carrier-protein] dehydratase: fabZ.
24. trans-Tetradec-2-enoyl-[acp] <=> Tetradecanoyl-[acp]. Tetradecanoyl-[acp] + NAD+ <=> trans-Tetradec-2-enoyl-[acp] + NADH + H+ (R04966, EC 1.3.1.9). Catalysed by enoyl-[acyl-carrier protein] reductase / trans-2-enoyl-CoA reductase (NAD+): MJO52_04010.
25. Tetradecanoyl-[acp] + Malonyl-[acyl-carrier protein] => 3-Oxohexadecanoyl-[acp]. Tetradecanoyl-[acp] + Malonyl-[acyl-carrier protein] <=> 3-Oxohexadecanoyl-[acp] + CO2 + Acyl-carrier protein (R04968, EC 2.3.1.179, 2.3.1.41). Catalysed by 3-oxoacyl-[acyl-carrier-protein] synthase I: MJO52_00445, fabB; 3-oxoacyl-[acyl-carrier-protein] synthase II: MJO52_00460, fabF.
26. 3-Oxohexadecanoyl-[acp] <=> (3R)-3-Hydroxypalmitoyl-[acyl-carrier protein]. (3R)-3-Hydroxypalmitoyl-[acyl-carrier protein] + NADP+ <=> 3-Oxohexadecanoyl-[acp] + NADPH + H+ (R04543, EC 1.1.1.100). Catalysed by 3-oxoacyl-[acyl-carrier protein] reductase: fabG, MJO52_05600.
27. (3R)-3-Hydroxypalmitoyl-[acyl-carrier protein] <=> trans-Hexadec-2-enoyl-[acp]. (3R)-3-Hydroxypalmitoyl-[acyl-carrier protein] <=> trans-Hexadec-2-enoyl-[acp] + H2O (R04544, EC 4.2.1.59). Catalysed by 3-hydroxyacyl-[acyl-carrier protein] dehydratase / trans-2-decenoyl-[acyl-carrier protein] isomerase: fabA; 3-hydroxyacyl-[acyl-carrier-protein] dehydratase: fabZ.
28. trans-Hexadec-2-enoyl-[acp] <=> Hexadecanoyl-[acp]. Hexadecanoyl-[acp] + NAD+ <=> trans-Hexadec-2-enoyl-[acp] + NADH + H+ (R04969, EC 1.3.1.9). Catalysed by enoyl-[acyl-carrier protein] reductase / trans-2-enoyl-CoA reductase (NAD+): MJO52_04010.

Fatty acid biosynthesis, initiation (module M00082, complete in this genome):
1. Acetyl-CoA <=> Malonyl-CoA. ATP + Acetyl-CoA + HCO3- <=> ADP + Orthophosphate + Malonyl-CoA (R00742, EC 6.4.1.2). Catalysed by acetyl-CoA carboxylase, biotin carboxylase subunit: accC (MJO52_02260); acetyl-CoA carboxylase carboxyl transferase subunit alpha: MJO52_06195; acetyl-CoA carboxylase carboxyl transferase subunit beta: accD (MJO52_06660); acetyl-CoA carboxylase biotin carboxyl carrier protein: accB (MJO52_02265).
2. Malonyl-CoA => Malonyl-[acyl-carrier protein]. Malonyl-CoA + Acyl-carrier protein <=> CoA + Malonyl-[acyl-carrier protein] (R01626, EC 2.3.1.39). Catalysed by [acyl-carrier-protein] S-malonyltransferase: fabD (MJO52_11675).
3. From the substrate of step 1: Acetyl-CoA => Acetyl-[acyl-carrier protein]. Reaction R01624.
4. Acetyl-[acyl-carrier protein] + Malonyl-[acyl-carrier protein] => Acetoacetyl-[acp]. Reaction R04355 (MJO52_00445, fabB, MJO52_00460, fabF), as in step 1 of module M00083.
- Alternative to steps 3-4: Acetyl-CoA + Malonyl-[acyl-carrier protein] => Acetoacetyl-[acp]. Acetyl-CoA + Malonyl-[acyl-carrier protein] <=> Acetoacetyl-[acp] + CoA + CO2 (R10707, EC 2.3.1.180). Catalysed by acetoacetyl-[acyl-carrier protein] synthase: MJO52_07790.

Further reactions:
- Hexadecanoic acid => Palmitoyl-CoA. ATP + Hexadecanoic acid + CoA <=> AMP + Palmitoyl-CoA + Diphosphate (R01280, EC 6.2.1.3). Catalysed by long-chain-fatty-acid---CoA ligase: MJO52_07655, MJO52_16770, MJO52_18830.
- Acyl-[acyl-carrier protein] + Malonyl-[acyl-carrier protein] => 3-Oxoacyl-[acyl-carrier protein]. Acyl-[acyl-carrier protein] + Malonyl-[acyl-carrier protein] <=> 3-Oxoacyl-[acyl-carrier protein] + CO2 + Acyl-carrier protein (R02768, EC 2.3.1.179, 2.3.1.41). Catalysed by 3-oxoacyl-[acyl-carrier-protein] synthase I: MJO52_00445, fabB; 3-oxoacyl-[acyl-carrier-protein] synthase II: MJO52_00460, fabF.
- 3-Oxoacyl-[acyl-carrier protein] <=> (3R)-3-Hydroxyacyl-[acyl-carrier protein]. (3R)-3-Hydroxyacyl-[acyl-carrier protein] + NADP+ <=> 3-Oxoacyl-[acyl-carrier protein] + NADPH + H+ (R02767, EC 1.1.1.100). Catalysed by 3-oxoacyl-[acyl-carrier protein] reductase: fabG, MJO52_05600.
- (3R)-3-Hydroxyacyl-[acyl-carrier protein] <=> trans-2,3-Dehydroacyl-[acyl-carrier protein]. (3R)-3-Hydroxyacyl-[acyl-carrier protein] <=> trans-2,3-Dehydroacyl-[acyl-carrier protein] + H2O (R10208, EC 4.2.1.59). Catalysed by 3-hydroxyacyl-[acyl-carrier protein] dehydratase / trans-2-decenoyl-[acyl-carrier protein] isomerase: fabA; 3-hydroxyacyl-[acyl-carrier-protein] dehydratase: fabZ.
- trans-2,3-Dehydroacyl-[acyl-carrier protein] <=> Acyl-[acyl-carrier protein]. Acyl-[acyl-carrier protein] + NAD+ <=> trans-2,3-Dehydroacyl-[acyl-carrier protein] + NADH + H+ (R01403, EC 1.3.1.9). Catalysed by enoyl-[acyl-carrier protein] reductase / trans-2-enoyl-CoA reductase (NAD+): MJO52_04010.
- Hexadecanoyl-[acp] + Malonyl-[acyl-carrier protein] => 3-Oxostearoyl-[acp]. Hexadecanoyl-[acp] + Malonyl-[acyl-carrier protein] <=> 3-Oxostearoyl-[acp] + Acyl-carrier protein + CO2 (R07762, EC 2.3.1.179, 2.3.1.41). Catalysed by 3-oxoacyl-[acyl-carrier-protein] synthase I: MJO52_00445, fabB; 3-oxoacyl-[acyl-carrier-protein] synthase II: MJO52_00460, fabF.
- 3-Oxostearoyl-[acp] <=> (3R)-3-Hydroxyoctadecanoyl-[acyl-carrier protein]. 3-Oxostearoyl-[acp] + NADPH + H+ <=> (3R)-3-Hydroxyoctadecanoyl-[acyl-carrier protein] + NADP+ (R07763, EC 1.1.1.100). Catalysed by 3-oxoacyl-[acyl-carrier protein] reductase: fabG, MJO52_05600.
- (3R)-3-Hydroxyoctadecanoyl-[acyl-carrier protein] <=> (2E)-Octadecenoyl-[acp]. (3R)-3-Hydroxyoctadecanoyl-[acyl-carrier protein] <=> (2E)-Octadecenoyl-[acp] + H2O (R07764, EC 2.3.1.-, 4.2.1.-). Catalysed by 3-hydroxyacyl-[acyl-carrier-protein] dehydratase: fabZ.
- trans-Dec-2-enoyl-[acp] <=> cis-Dec-3-enoyl-[acp] (R07639, EC 5.3.3.14). Catalysed by 3-hydroxyacyl-[acyl-carrier protein] dehydratase / trans-2-decenoyl-[acyl-carrier protein] isomerase: fabA.
- Long-chain fatty acid => Long-chain acyl-CoA. ATP + Long-chain fatty acid + CoA <=> AMP + Diphosphate + Long-chain acyl-CoA (R00390, EC 6.2.1.3). Catalysed by long-chain-fatty-acid---CoA ligase: MJO52_07655, MJO52_16770, MJO52_18830.

Modules complete in this genome:
- beta-Oxidation, acyl-CoA synthesis (M00086)
- Fatty acid biosynthesis, initiation (M00082)
- Fatty acid biosynthesis, elongation (M00083)
